Pentose phosphate pathway in Pseudohalioglobus lutimaris

Class: Carbohydrate degradation. Proteins placed by automatic annotation (unreviewed entries).

Sub-pathway: D-ribose 5-phosphate from D-ribulose 5-phosphate (non-oxidative stage)
Step 1 of 1: ribose-5-phosphate isomerase (EC 5.3.1.6). Genes: rpiA (C0039_08635, A0A2N5X3S5)
  aldehydo-D-ribose 5-phosphate = D-ribulose 5-phosphate [RHEA:14657]

Sub-pathway: D-glyceraldehyde 3-phosphate and beta-D-fructose 6-phosphate from D-ribose 5-phosphate and D-xylulose 5-phosphate (non-oxidative stage)
Step 2 of 3: transaldolase (EC 2.2.1.2). Genes: tal (C0039_10300, A0A2N5X3G7)
  D-sedoheptulose 7-phosphate + D-glyceraldehyde 3-phosphate = D-erythrose 4-phosphate + beta-D-fructose 6-phosphate [RHEA:17053]

Sub-pathway: D-ribulose 5-phosphate from D-glucose 6-phosphate (oxidative stage)
Step 1 of 3: glucose-6-phosphate dehydrogenase (NADP(+)) (EC 1.1.1.49); glucose-6-phosphate dehydrogenase [NAD(P)(+)] (EC 1.1.1.363). Genes: zwf (C0039_09285, A0A2N5X438), zwf (C0039_06565, A0A2N5X596)
  D-glucose 6-phosphate + NADP(+) = 6-phospho-D-glucono-1,5-lactone + NADPH + H(+) [RHEA:15841]
Step 2 of 3: 6-phosphogluconolactonase (EC 3.1.1.31). Genes: pgl (C0039_09280, A0A2N5X443), pgl (C0039_06560, A0A2N5X5A3)
  6-phospho-D-glucono-1,5-lactone + H2O = 6-phospho-D-gluconate + H(+) [RHEA:12556]
